Pathway: RNA degradation - Petaurus breviceps papuanus (sugar glider)
KEGG pathway pbrv03018
Organism: Petaurus breviceps papuanus (sugar glider) (Eukaryotes > Animals > Mammals > other Metatheria)
Derived from the reference map by orthology, which does not show that the pathway is active here.
Class: Genetic Information Processing > Folding, sorting and degradation

The correct processing, quality control and turnover of cellular RNA molecules are critical to many aspects in the expression of genetic information. In eukaryotes, two major pathways of mRNA decay exist and both pathways are initiated by poly(A) shortening of the mRNA. In the 5' to 3' pathway, this is followed by decapping which then permits the 5' to 3' exonucleolytic degradation of transcripts. In the 3' to 5' pathway, the exosome, a large multisubunit complex, plays a key role. The exosome exists in archaeal cells, too. In bacteria, endoribonuclease E, a key enzyme involved in RNA decay and processing, organizes a protein complex called degradosome. RNase E or R interacts with the phosphate-dependent exoribonuclease polynucleotide phosphorylase, DEAD-box helicases, and additional factors in the RNA-degrading complex.

## Interactions and regulation (reference wiring, genes placed by orthology)
  Key: -> activation, -| inhibition, => induced expression, =| repressed expression, --- binding, -+- dissociation, ..> indirect effect, -/- lost interaction, ... state change.
  PAN2 --- PAN3
  PABPC4 group (PABPC4, PABPC1L, PABPC1, 138150559 [PABPC]) --- TOB1 group (TOB1, BTG2, BTG4, BTG1, TOB2, 138158531 [TOB])
  PABPC4 group -> PAN3 (binding/association)

## Genes
  PFKP (138160019): 6-phosphofructokinase 1 [K00850; EC 2.7.1.11]
  PFKM (138164703): 6-phosphofructokinase 1 [K00850; EC 2.7.1.11]
  PFKL (138170793): 6-phosphofructokinase 1 [K00850; EC 2.7.1.11]
  PNPT1 (138148856): polyribonucleotide nucleotidyltransferase [K00962; EC 2.7.7.8]
  PNLDC1 (138147791): poly(A)-specific ribonuclease [K01148; EC 3.1.13.4]
  PARN (138159674): poly(A)-specific ribonuclease [K01148; EC 3.1.13.4]
  138154205: alpha-enolase-like isoform X1 [K01689; EC 4.2.1.11]
  TENT4A (138152856): non-canonical poly(A) RNA polymerase PAPD5/7 [K03514; EC 2.7.7.19]
  TENT4B (138157071): non-canonical poly(A) RNA polymerase PAPD5/7 [K03514; EC 2.7.7.19]
  EXOSC9 (138174570): exosome complex component RRP45 [K03678]
  EXOSC2 (138147112): exosome complex component RRP4 [K03679]
  HSPA9 (138174124): molecular chaperone DnaK [K04043]
  HSPD1 (138147590): chaperonin GroEL [K04077; EC 5.6.1.7]
  EXOSC1 (138145519): exosome complex component CSL4 [K07573]
  CNOT4 (138160632): CCR4-NOT transcription complex subunit 4 [K10643; EC 2.3.2.27]
  EXOSC4 (138168055): exosome complex component RRP41 [K11600]
  PAN2 (138154480): PAB-dependent poly(A)-specific ribonuclease subunit 2 [K12571; EC 3.1.13.4]
  PAN3 (138155436): PAB-dependent poly(A)-specific ribonuclease subunit 3 [K12572]
  CNOT3 (138168118): CCR4-NOT transcription complex subunit 3 [K12580]
  DCPS (138155542): m7GpppX diphosphatase [K12584; EC 3.6.1.59]
  DIS3 (138145147): exosome complex exonuclease DIS3/RRP44 [K12585; EC 3.1.13.-]
  EXOSC8 (138143431): exosome complex component RRP43 [K12586]
  138150556: exosome complex component MTR3 [K12587]
  EXOSC6 (138160736): exosome complex component MTR3 [K12587]
  EXOSC7 (138161598): exosome complex component RRP42 [K12589]
  EXOSC5 (138153913): exosome complex component RRP46 [K12590]
  EXOSC10 (138154193): exosome complex exonuclease RRP6 [K12591; EC 3.1.13.-]
  C1D (138146830): exosome complex protein LRP1 [K12592]
  MPHOSPH6 (138149218): M-phase phosphoprotein 6, animal type [K12593]
  ZCCHC7 (138158916): protein AIR1/2 [K12597]
  MTREX (138167529): ATP-dependent RNA helicase DOB1 [K12598; EC 5.6.2.6]
  SKIC2 (138149986): antiviral helicase SKI2 [K12599; EC 5.6.2.6]
  SKIC3 (138158850): superkiller protein 3 [K12600]
  SKIC8 (138148613): WD repeat-containing protein 61 [K12602]
  CNOT6 (138153450): CCR4-NOT transcription complex subunit 6 [K12603; EC 3.1.13.4]
  CNOT6L (138164704): CCR4-NOT transcription complex subunit 6 [K12603; EC 3.1.13.4]
  CNOT1 (138160828): CCR4-NOT transcription complex subunit 1 [K12604]
  CNOT2 (138156557): CCR4-NOT transcription complex subunit 2 [K12605]
  CNOT9 (138151624): CCR4-NOT transcription complex subunit 9 [K12606]
  CNOT10 (138161722): CCR4-NOT transcription complex subunit 10 [K12607]
  DCP1B (138165916): mRNA-decapping enzyme 1B [K12611; EC 3.-.-.-]
  DCP2 (138160598): mRNA-decapping enzyme subunit 2 [K12613; EC 3.6.1.62]
  DDX6 (138145052): ATP-dependent RNA helicase DDX6/DHH1 [K12614; EC 5.6.2.7]
  EDC3 (138148484): enhancer of mRNA-decapping protein 3 [K12615]
  EDC4 (138159402): enhancer of mRNA-decapping protein 4 [K12616]
  PATL1 (138177078): DNA topoisomerase 2-associated protein PAT1 [K12617]
  XRN1 (138174379): 5'-3' exoribonuclease 1 [K12618; EC 3.1.13.-]
  XRN2 (138151925): 5'-3' exoribonuclease 2 [K12619; EC 3.1.13.-]
  LSM1 (138152116): U6 snRNA-associated Sm-like protein LSm1 [K12620]
  LSM2 (138150004): U6 snRNA-associated Sm-like protein LSm2 [K12621]
  LSM3 (138158016): U6 snRNA-associated Sm-like protein LSm3 [K12622]
  LSM4 (138143946): U6 snRNA-associated Sm-like protein LSm4 [K12623]
  LSM5 (138158206): U6 snRNA-associated Sm-like protein LSm5 [K12624]
  LSM6 (138175132): U6 snRNA-associated Sm-like protein LSm6 [K12625]
  LSM7 (138152396): U6 snRNA-associated Sm-like protein LSm7 [K12626]
  LSM8 (138176298): U6 snRNA-associated Sm-like protein LSm8 [K12627]
  PABPC4 (138146258): polyadenylate-binding protein [K13126]
  PABPC1L (138149023): polyadenylate-binding protein [K13126]
  138150559: polyadenylate-binding protein [K13126]
  PABPC1 (138155806): polyadenylate-binding protein [K13126]
  DHX36 (138157703): ATP-dependent RNA helicase DHX36 [K14442; EC 5.6.2.6]
  TOB1 (138145881): protein Tob/BTG [K14443]
  BTG2 (138151119): protein Tob/BTG [K14443]
  BTG4 (138154748): protein Tob/BTG [K14443]
  138158531: protein Tob/BTG [K14443]
  BTG1 (138166679): protein Tob/BTG [K14443]
  TOB2 (138169854): protein Tob/BTG [K14443]
  NUDT16 (138177316): U8 snoRNA-decapping enzyme [K16855; EC 3.6.1.62, 3.6.1.64]
  DIS3L (138169110): DIS3-like exonuclease 1 [K18681; EC 3.1.13.-]
